FAD biosynthesis in Porphyromonas circumdentaria

Class: Cofactor biosynthesis. Proteins placed by automatic annotation (unreviewed entries).

Sub-pathway: FAD from FMN
Step 1 of 1: FAD synthase (EC 2.7.7.2); riboflavin kinase (EC 2.7.1.26). Genes: SAMN02745171_00838 (A0A1T4MN25)
  FMN + ATP + H(+) = FAD + diphosphate [RHEA:17237]
  riboflavin + ATP = FMN + ADP + H(+) [RHEA:14357]
